Lysine biosynthesis in Truepera radiovictrix DSM 17093

Genome GCF_000092425.1 (Deinococcota); 7 of 12 orthologous groups present.

- MetL1, Aspartate kinase (COG0527; EC 2.7.2.4): TRAD_RS04880 (WP_013177477.1, 414 aa)
- Asd, Aspartate-semialdehyde dehydrogenase (COG0136; EC 1.2.1.11): TRAD_RS01480 (WP_013176809.1, 341 aa)
- DapA, 4-hydroxy-tetrahydrodipicolinate synthase (COG0329; EC 4.3.3.7): TRAD_RS03130 (WP_041947114.1, 298 aa), TRAD_RS09380 (WP_013178374.1, 301 aa)
- AbgB, N-acetyldiaminopimelate deacetylase (COG1473; EC 3.5.1.47): TRAD_RS04725 (WP_013177448.1, 393 aa), TRAD_RS11270 (WP_013178739.1, 398 aa)
- LysA, Diaminopimelate decarboxylase (COG0019; EC 4.1.1.20): TRAD_RS00695 (WP_013176656.1, 385 aa)
- ARO8, 2-aminoadipate aminotransferase (COG1167; EC 2.6.1.39): TRAD_RS07020 (WP_013177906.1, 382 aa)
- LysX, LysW-2-aminoadipate ligase (COG0189; EC 6.3.2.43): TRAD_RS06910 (WP_013177884.1, 301 aa), TRAD_RS11205 (WP_013178726.1, 350 aa), TRAD_RS13425 (WP_013179155.1, 421 aa), TRAD_RS15385 (WP_013178834.1, 391 aa)
Not found in this genome: DapB (COG0289), DapD (COG2171), DapF (COG0253), Lys2b (COG3320), Saccharopine reductase (COG1748)
